L-lysine biosynthesis via DAP pathway in Ascochyta lentis

Class: Amino-acid biosynthesis. Proteins placed by automatic annotation (unreviewed entries).

Sub-pathway: (S)-tetrahydrodipicolinate from L-aspartate
Step 2 of 4: aspartate-semialdehyde dehydrogenase (EC 1.2.1.11). Genes: EKO04_002953 (A0A8H7MJM9)
  L-aspartate 4-semialdehyde + phosphate + NADP(+) = 4-phospho-L-aspartate + NADPH + H(+) [RHEA:24284]
